Organism: Marininema mesophilum. Proteins placed by automatic annotation (unreviewed entries).

Sub-pathway: L-ornithine and urea from L-arginine
Step 1 of 1: arginase (EC 3.5.3.1). Genes: SAMN05444487_1149 (A0A1H3AS45)
  L-arginine + H2O = urea + L-ornithine [RHEA:20569]

Pathway: urea cycle (nitrogen metabolism) in Marininema mesophilum.
